A KEGG organism pathway
Organism: Shewanella oncorhynchi (Prokaryotes > Bacteria > other Gammaproteobacteria > Shewanella)
Genes are placed on KEGG's reference pathway by orthology. The organism may not use every step.

[Reactions]
- 3-[(3aS,4S,5R,7aS)-5-Hydroxy-7a-methyl-1-oxooctahydro-1H-inden-4-yl]-3-oxopropanoyl-CoA => Acetyl-CoA + (3aS,4S,5R,7aS)-5-Hydroxy-7a-methyl-1-oxooctahydro-1H-indene-4-carboxyl-CoA. 3-[(3aS,4S,5R,7aS)-5-Hydroxy-7a-methyl-1-oxooctahydro-1H-inden-4-yl]-3-oxopropanoyl-CoA + CoA <=> (3aS,4S,5R,7aS)-5-Hydroxy-7a-methyl-1-oxooctahydro-1H-indene-4-carboxyl-CoA + Acetyl-CoA (R13479, EC 2.3.1.16). Catalysed by acetyl-CoA acyltransferase: fadA (RA178_00100), fadI (RA178_08190).
- 9-Carboxy-6-methyl-3,7-dioxononanoyl-CoA => Acetyl-CoA + 7-Carboxy-4-methyl-5-oxoheptanoyl-CoA. 9-Carboxy-6-methyl-3,7-dioxononanoyl-CoA + CoA <=> 7-Carboxy-4-methyl-5-oxoheptanoyl-CoA + Acetyl-CoA (R13483, EC 2.3.1.16). Catalysed by acetyl-CoA acyltransferase: fadA, fadI.
- 3,24-Dioxocholest-4-en-26-oyl-CoA => Propanoyl-CoA + 3-Oxochol-4-en-24-oyl-CoA. 3,24-Dioxocholest-4-en-26-oyl-CoA + CoA <=> 3-Oxochol-4-en-24-oyl-CoA + Propanoyl-CoA (R13467, EC 2.3.1.16). Catalysed by acetyl-CoA acyltransferase: fadA, fadI.
- 3,22-Dioxochol-4-en-24-oyl-CoA => Acetyl-CoA + 3-Oxopregnene-20-carboxyl-CoA. 3,22-Dioxochol-4-en-24-oyl-CoA + CoA <=> 3-Oxopregnene-20-carboxyl-CoA + Acetyl-CoA (R13471, EC 2.3.1.16). Catalysed by acetyl-CoA acyltransferase: fadA, fadI.

The pathway described above: Steroid degradation - Shewanella oncorhynchi
KEGG pathway sog00984
Class: Metabolism > Xenobiotics biodegradation and metabolism
